# Vesicle trafficking > exocytic trafficking > exocytosis regulation > regulatory protein (NERD1)

Organism: Oryza alta
Source: MapMan bin assignment (PLAZA 5.0)

Genes assigned to this bin (2):
- GWHGAZTO016117
- GWHGAZTO067901

Identifier: 22.5.2.3
Parent bin: Vesicle trafficking > exocytic trafficking > exocytosis regulation
